Organism: Populus trichocarpa
Source: PlantGSEA

Genes (2):
Potri.002G064400, Potri.005G196700

Gene list: KEGG_GIGANTEA
GIGANTEA
